A KEGG organism pathway
Organism: Serratia plymuthica AS9 (Prokaryotes > Bacteria > Enterobacteria > Serratia)
The steps and any description are KEGG's general ones. This genome's genes are matched to them by orthology.

Reaction sequence 1
1) Acetyl-CoA + Oxaloacetate <=> Citrate. Citrate + CoA <=> Acetyl-CoA + H2O + Oxaloacetate (R00351, EC 2.3.3.1, 2.3.3.5). Catalysed by citrate synthase: SerAS9_1234; 2-methylcitrate synthase: SerAS9_4249.
2) Citrate <=> Isocitrate. Citrate <=> cis-Aconitate + H2O (R01325, EC 4.2.1.3). Catalysed by aconitate hydratase: SerAS9_2649; aconitate hydratase 2 / 2-methylisocitrate dehydratase: SerAS9_4211. Then: Isocitrate <=> cis-Aconitate + H2O (R01900, EC 4.2.1.3). Catalysed by aconitate hydratase: SerAS9_2649; aconitate hydratase 2 / 2-methylisocitrate dehydratase: SerAS9_4211. Alternatively: Citrate <=> Isocitrate (R01324, EC 4.2.1.3). Catalysed by aconitate hydratase: SerAS9_2649; aconitate hydratase 2 / 2-methylisocitrate dehydratase: SerAS9_4211.
3) Isocitrate => 2-Oxoglutarate. Isocitrate + NADP+ <=> Oxalosuccinate + NADPH + H+ (R01899, EC 1.1.1.42). Catalysed by isocitrate dehydrogenase: SerAS9_1976. Then: Oxalosuccinate <=> 2-Oxoglutarate + CO2 (R00268, EC 1.1.1.42). Catalysed by isocitrate dehydrogenase: SerAS9_1976. Alternatively: Isocitrate + NADP+ <=> 2-Oxoglutarate + CO2 + NADPH + H+ (R00267, EC 1.1.1.42). Catalysed by isocitrate dehydrogenase: SerAS9_1976.
4) 2-Oxoglutarate + Enzyme N6-(lipoyl)lysine => [Dihydrolipoyllysine-residue succinyltransferase] S-succinyldihydrolipoyllysine. 2-Oxoglutarate + Thiamin diphosphate <=> 3-Carboxy-1-hydroxypropyl-ThPP + CO2 (R00621, EC 1.2.4.2). Catalysed by 2-oxoglutarate dehydrogenase E1 component: SerAS9_1239. Then: 3-Carboxy-1-hydroxypropyl-ThPP + Enzyme N6-(lipoyl)lysine <=> [Dihydrolipoyllysine-residue succinyltransferase] S-succinyldihydrolipoyllysine + Thiamin diphosphate (R03316, EC 1.2.4.2). Catalysed by 2-oxoglutarate dehydrogenase E1 component: SerAS9_1239. Alternatively: 2-Oxoglutarate + Enzyme N6-(lipoyl)lysine <=> [Dihydrolipoyllysine-residue succinyltransferase] S-succinyldihydrolipoyllysine + CO2 (R01700, EC 1.2.4.2). Catalysed by 2-oxoglutarate dehydrogenase E1 component: SerAS9_1239.
5) [Dihydrolipoyllysine-residue succinyltransferase] S-succinyldihydrolipoyllysine <=> Succinyl-CoA + Enzyme N6-(dihydrolipoyl)lysine. Succinyl-CoA + Enzyme N6-(dihydrolipoyl)lysine <=> CoA + [Dihydrolipoyllysine-residue succinyltransferase] S-succinyldihydrolipoyllysine (R02570, EC 2.3.1.61). Catalysed by 2-oxoglutarate dehydrogenase E2 component (dihydrolipoamide succinyltransferase): SerAS9_1240.
6) Enzyme N6-(dihydrolipoyl)lysine <=> Enzyme N6-(lipoyl)lysine. Enzyme N6-(dihydrolipoyl)lysine + NAD+ <=> Enzyme N6-(lipoyl)lysine + NADH + H+ (R07618, EC 1.8.1.4). Catalysed by dihydrolipoyl dehydrogenase: SerAS9_3300, SerAS9_4212, SerAS9_4871.
7) Succinyl-CoA <=> Succinate. ATP + Succinate + CoA <=> ADP + Orthophosphate + Succinyl-CoA (R00405, EC 6.2.1.5). Catalysed by succinyl-CoA synthetase alpha subunit: SerAS9_1242; succinyl-CoA synthetase beta subunit: SerAS9_1241.
8) Succinate <=> Fumarate. Quinone + Succinate <=> Hydroquinone + Fumarate (R02164, EC 1.3.5.1). Catalysed by succinate dehydrogenase flavoprotein subunit: SerAS9_1237; succinate dehydrogenase iron-sulfur subunit: SerAS9_1238; succinate dehydrogenase cytochrome b subunit: SerAS9_1235; succinate dehydrogenase membrane anchor subunit: SerAS9_1236; succinate dehydrogenase flavoprotein subunit: SerAS9_0358; succinate dehydrogenase iron-sulfur subunit: SerAS9_0357; succinate dehydrogenase subunit C: SerAS9_0356; succinate dehydrogenase subunit D: SerAS9_0355.
9) Fumarate <=> (S)-Malate. (S)-Malate <=> Fumarate + H2O (R01082, EC 4.2.1.2). Catalysed by fumarate hydratase, class I: SerAS9_4225; fumarate hydratase, class II: SerAS9_2226.
10) (S)-Malate => Oxaloacetate. (S)-Malate + NAD+ <=> Oxaloacetate + NADH + H+ (R00342, EC 1.1.1.37). Catalysed by malate dehydrogenase: SerAS9_0409. Alternatively: (S)-Malate + Quinone <=> Oxaloacetate + Hydroquinone (R00361, EC 1.1.5.4). Catalysed by malate dehydrogenase (quinone): SerAS9_1495.

Reaction sequence 2
1) Pyruvate + Thiamin diphosphate => 2-(alpha-Hydroxyethyl)thiamine diphosphate. Pyruvate + Thiamin diphosphate <=> 2-(alpha-Hydroxyethyl)thiamine diphosphate + CO2 (R00014, EC 1.2.4.1). Catalysed by pyruvate dehydrogenase E1 component: SerAS9_2419, SerAS9_4214.
2) 2-(alpha-Hydroxyethyl)thiamine diphosphate + Enzyme N6-(lipoyl)lysine <=> [Dihydrolipoyllysine-residue acetyltransferase] S-acetyldihydrolipoyllysine + Thiamin diphosphate (R03270, EC 1.2.4.1). Catalysed by pyruvate dehydrogenase E1 component: SerAS9_2419, SerAS9_4214.
3) [Dihydrolipoyllysine-residue acetyltransferase] S-acetyldihydrolipoyllysine <=> Acetyl-CoA + Enzyme N6-(dihydrolipoyl)lysine. Acetyl-CoA + Enzyme N6-(dihydrolipoyl)lysine <=> CoA + [Dihydrolipoyllysine-residue acetyltransferase] S-acetyldihydrolipoyllysine (R02569, EC 2.3.1.12). Catalysed by pyruvate dehydrogenase E2 component (dihydrolipoyllysine-residue acetyltransferase): SerAS9_2418, SerAS9_3301, SerAS9_4213.
  Alternative to steps 1-3: Pyruvate => Acetyl-CoA. Pyruvate + CoA + NAD+ <=> Acetyl-CoA + CO2 + NADH + H+ (R00209, EC 1.2.1.104). Catalysed by pyruvate dehydrogenase E1 component: SerAS9_2419, SerAS9_4214; dihydrolipoyl dehydrogenase: SerAS9_3300, SerAS9_4212, SerAS9_4871; pyruvate dehydrogenase E2 component (dihydrolipoyllysine-residue acetyltransferase): SerAS9_2418, SerAS9_3301, SerAS9_4213. Alternatively: 2 Reduced ferredoxin + Acetyl-CoA + CO2 + 2 H+ <=> 2 Oxidized ferredoxin + Pyruvate + CoA (R01196, EC 1.2.7.1). Catalysed by pyruvate-ferredoxin/flavodoxin oxidoreductase: SerAS9_2599. Alternatively: Pyruvate + CoA + Oxidized flavodoxin <=> Acetyl-CoA + CO2 + Reduced flavodoxin (R10866, EC 1.2.8.1). Catalysed by pyruvate-ferredoxin/flavodoxin oxidoreductase: SerAS9_2599.
4) Enzyme N6-(dihydrolipoyl)lysine <=> Enzyme N6-(lipoyl)lysine. Reaction R07618 (SerAS9_3300, SerAS9_4212, SerAS9_4871), as in step 6 of reaction sequence 1.

Further reactions
  Oxaloacetate => Phosphoenolpyruvate. ATP + Oxaloacetate <=> ADP + Phosphoenolpyruvate + CO2 (R00341, EC 4.1.1.49). Catalysed by phosphoenolpyruvate carboxykinase (ATP): SerAS9_4709, SerAS9_2039.

Compounds on the reference map, across all species
Pyruvate; Acetyl-CoA; 2-Oxoglutarate; Oxaloacetate; Succinate; Thiamin diphosphate; Phosphoenolpyruvate; Succinyl-CoA; Fumarate; (S)-Malate; Citrate; Isocitrate; cis-Aconitate; 2-(alpha-Hydroxyethyl)thiamine diphosphate; Oxalosuccinate; 3-Carboxy-1-hydroxypropyl-ThPP; Enzyme N6-(lipoyl)lysine; Enzyme N6-(dihydrolipoyl)lysine; [Dihydrolipoyllysine-residue succinyltransferase] S-succinyldihydrolipoyllysine; [Dihydrolipoyllysine-residue acetyltransferase] S-acetyldihydrolipoyllysine

This pathway is Citrate cycle (TCA cycle) - Serratia plymuthica AS9.
KEGG pathway srr00020
Class: Metabolism > Carbohydrate metabolism

The citrate cycle (TCA cycle, Krebs cycle) is an important aerobic pathway for the final steps of the oxidation of carbohydrates and fatty acids. The cycle starts with acetyl-CoA, the activated form of acetate, derived from glycolysis and pyruvate oxidation for carbohydrates and from beta oxidation of fatty acids. The two-carbon acetyl group in acetyl-CoA is transferred to the four-carbon compound of oxaloacetate to form the six-carbon compound of citrate. In a series of reactions two carbons in citrate are oxidized to CO2 and the reaction pathway supplies NADH for use in the oxidative phosphorylation and other metabolic processes. The pathway also supplies important precursor metabolites including 2-oxoglutarate. At the end of the cycle the remaining four-carbon part is transformed back to oxaloacetate. According to the genome sequence data, many organisms seem to lack genes for the full cycle, but contain genes for specific segments.

Modules complete in this genome
  Citrate cycle, first carbon oxidation, oxaloacetate => 2-oxoglutarate (M00010)
  Citrate cycle, second carbon oxidation, 2-oxoglutarate => oxaloacetate (M00011)
  Gluconeogenesis, oxaloacetate => fructose-6P (M00003)
  Citrate cycle (TCA cycle, Krebs cycle) (M00009)
  Pyruvate oxidation, pyruvate => acetyl-CoA (M00307)
  Methylcitrate cycle (M00982)

Related pathways
  Glycolysis / Gluconeogenesis; Ascorbate and aldarate metabolism; Fatty acid biosynthesis; Fatty acid degradation; Oxidative phosphorylation; Arginine biosynthesis; Alanine, aspartate and glutamate metabolism; Valine, leucine and isoleucine degradation; Tyrosine metabolism; D-Amino acid metabolism; Glyoxylate and dicarboxylate metabolism
